Guanine degradation in Botrytis cinerea B05.10

Class: Purine metabolism. Proteins placed by automatic annotation (unreviewed entries).

Sub-pathway: xanthine from guanine
Step 1 of 1: guanine deaminase (EC 3.5.4.3). Genes: BCIN_11g05740 (A0A384JYG8)
  guanine + H2O + H(+) = xanthine + NH4(+) [RHEA:14665]
